# ITIH3
Organism: Homo sapiens
Evidence: text mining, prediction, high-throughput screens or automatic expansion of pathway diagrams; not curated as such by hand
Identifier: Q06033
Protein name: Inter-alpha-trypsin inhibitor heavy chain H3

Text-mined or predicted regulation:
- ATF4 (Cyclic AMP-dependent transcription factor ATF-4) induces transcription of ITIH3 [ExTRI; PMID 14557073]
- GLI1 (Transcription activator GLI1) induces transcription of ITIH3 [TFactS, DoRothEA confidence D; PMID 11716497]
- SP1 (Transcription factor Sp1) induces transcription of ITIH3 [ExTRI, GEREDB; PMID 14557073]
- Transcription factors without a cited paper, each regulates transcription of ITIH3: CTCF, HNF4A [PAZAR, DoRothEA confidence D]